Pathway: Biofilm formation - Pseudomonas aeruginosa - Pseudomonas amygdali
KEGG pathway pamg02025
Organism: Pseudomonas amygdali (Prokaryotes > Bacteria > other Gammaproteobacteria > Pseudomonas)
The steps and any description are KEGG's general ones. This genome's genes are matched to them by orthology.
Class: Cellular Processes > Cellular community - prokaryotes

Interactions and regulation (reference wiring, genes placed by orthology):
  Key: -> activation, -| inhibition, => induced expression, =| repressed expression, --- binding, -+- dissociation, ..> indirect effect, -/- lost interaction, ... state change.
  the complex of BKM19_004070 [chpC] + BKM19_004055 [pilI] + BKM19_004060 [pilJ] + BKM19_004065 [chpA] -> BKM19_004050 [pilH]; BKM19_004045 [pilG] (phosphorylation)
  BKM19_026670 [crp]/BKM19_002720 [crp] =| BKM19_020275 [flrA]
  BKM19_026670 [crp]/BKM19_002720 [crp] => BKM19_000475 [lasR]
  BKM19_021580 [sagS] -> BKM19_020220 [hptB] (phosphorylation)
  BKM19_020220 [hptB] -> BKM19_020225 [hsbR] (phosphorylation)
  BKM19_020225 [hsbR] -| BKM19_020230 [hsbA] (phosphorylation)
  BKM19_020230 [hsbA] -| flgM
  flgM -| fliA
  BKM19_012730 [two-component system, sensor histidine kinase] -> BKM19_020220 [hptB] (phosphorylation)
  BKM19_025470 [ladS] -> BKM19_022050 [barA]
  BKM19_022050 [barA] -> BKM19_017300 [uvrY] (phosphorylation)
  csrA group (csrA, BKM19_005470 [csrA], BKM19_020810 [csrA], BKM19_030700 [csrA], BKM19_030775 [csrA]) =| tagF group (tagF, icmF, tssK, tssA, tssB, tssC, tssG, clpV, BKM19_028755 [impL], BKM19_001150 [hcp], BKM19_013970 [hcp], BKM19_026025 [hcp], BKM19_028770 [hcp], BKM19_005725 [hcp], BKM19_030720 [hcp], BKM19_023860 [hcp], BKM19_001805 [hcp]); BKM19_019325 [pslA] group (BKM19_019325 [pslA], BKM19_008030 [algA], BKM19_019330 [algA], BKM19_019335 [pslD], BKM19_019340 [pslE], BKM19_019345 [pslF], BKM19_019350 [pslG], BKM19_019355 [pslH], BKM19_019360 [pslI], BKM19_019365 [pslJ], BKM19_019375 [pslK])
  csrA group -| BKM19_000475 [lasR] (indirect effect)
  the complex of BKM19_009480 [wspA] + BKM19_009485 [wspB]/BKM19_009495 [wspD] + BKM19_009500 [wspE] -> BKM19_009510 [wspR]; BKM19_009505 [wspF] (phosphorylation)
  BKM19_009505 [wspF] -| BKM19_009480 [wspA]
  BKM19_025820 [retS] -| BKM19_022050 [barA]
  3',5'-Cyclic diGMP -> BKM19_008075 [alg44]
  3',5'-Cyclic diGMP -| BKM19_020275 [flrA]
  3',5'-Cyclic diGMP is linked to BKM19_004420 [fimW] (relation type not given)
  BKM19_020275 [flrA] =| BKM19_019325 [pslA] group

Genes:
  BKM19_004060: chemotaxis protein [K02660]
  BKM19_004055: chemotaxis protein CheW [K02659]
  BKM19_004065: hybrid sensor histidine kinase/response regulator [K06596]
  BKM19_004070: chemotaxis protein [K06598]
  BKM19_004050: response regulator [K02658]
  BKM19_004045: response regulator [K02657]
  BKM19_027225: phosphodiesterase [K03651; EC 3.1.4.53]
  BKM19_015745: phosphodiesterase [K03651; EC 3.1.4.53]
  BKM19_004370: 3',5'-cyclic-AMP phosphodiesterase [K03651; EC 3.1.4.53]
  BKM19_026670: cAMP-activated global transcriptional regulator CRP [K10914]
  BKM19_002720: Crp/Fnr family transcriptional regulator [K10914]
  BKM19_020275: sigma-54-dependent Fis family transcriptional regulator [K10941]
  BKM19_000475: LuxR family transcriptional regulator [K18304]
  BKM19_018355: alpha/beta hydrolase [K18100; EC 2.4.1.-]
  BKM19_026840: anthranilate synthase component I [K01657; EC 4.1.3.27]
  BKM19_000485: anthranilate synthase component I family protein [K01657; EC 4.1.3.27]
  BKM19_026690: aminodeoxychorismate/anthranilate synthase component II [K01658; EC 4.1.3.27]
  BKM19_000480: type 1 glutamine amidotransferase [K01658; EC 4.1.3.27]
  BKM19_022050: hybrid sensor histidine kinase/response regulator [K07678; EC 2.7.13.3]
  BKM19_025470: hybrid sensor histidine kinase/response regulator [K20971]
  BKM19_025820: hybrid sensor histidine kinase/response regulator [K20972]
  BKM19_017300: two-component system response regulator UvrY [K07689]
  BKM19_005470: carbon storage regulator [K03563]
  BKM19_020810: carbon storage regulator [K03563]
  csrA (BKM19_022295): carbon storage regulator [K03563]
  BKM19_030700: carbon storage regulator [K03563]
  BKM19_030775: carbon storage regulator [K03563]
  csrA (BKM19_019515): carbon storage regulator [K03563]
  csrA (BKM19_021015): carbon storage regulator [K03563]
  BKM19_021580: hybrid sensor histidine kinase/response regulator [K20973; EC 2.7.13.3]
  BKM19_012730: hybrid sensor histidine kinase/response regulator [K20974; EC 2.7.13.3]
  BKM19_020220: Hpt domain-containing protein [K20976]
  BKM19_020225: fused response regulator/phosphatase [K20977]
  BKM19_020230: anti-sigma factor antagonist [K20978]
  flgM (BKM19_020415): flagellar biosynthesis anti-sigma factor FlgM [K02398]
  fliA (BKM19_020145): RNA polymerase sigma factor FliA [K02405]
  tagF (BKM19_028760): type VI secretion system-associated protein TagF [K11890]
  BKM19_028755: ImcF-like family protein [K11891]
  icmF (BKM19_028765): type VI secretion system membrane subunit TssM [K11891]
  tssK (BKM19_028745): type VI secretion system baseplate subunit TssK [K11893]
  tssA (BKM19_028775): type VI secretion system protein TssA [K11902]
  tssB (BKM19_028710): type VI secretion system contractile sheath small subunit [K11901]
  tssC (BKM19_028715): type VI secretion system contractile sheath large subunit [K11900]
  BKM19_001150: type VI secretion system tube protein Hcp [K11903]
  BKM19_013970: type VI secretion system tube protein Hcp [K11903]
  BKM19_026025: type VI secretion system tube protein Hcp [K11903]
  BKM19_028770: type VI secretion system tube protein Hcp [K11903]
  BKM19_005725: type VI secretion system tube protein Hcp [K11903]
  BKM19_030720: type VI secretion system tube protein Hcp [K11903]
  BKM19_023860: type VI secretion system tube protein Hcp [K11903]
  BKM19_001805: type VI secretion system tube protein Hcp [K11903]
  tssG (BKM19_028730): type VI secretion system baseplate subunit TssG [K11895]
  clpV (BKM19_028735): type VI secretion system ATPase TssH [K11907]
  BKM19_009480: methyl-accepting chemotaxis protein [K13487]
  BKM19_009500: hybrid sensor histidine kinase/response regulator [K13490]
  BKM19_009485: chemotaxis protein CheW [K13488]
  BKM19_009495: chemotaxis protein CheW [K13489]
  BKM19_009505: chemotaxis response regulator protein-glutamate methylesterase [K13491; EC 3.1.1.61]
  BKM19_009510: diguanylate cyclase response regulator [K11444; EC 2.7.7.65]
  BKM19_015455: bifunctional diguanylate cyclase/phosphodiesterase [K21023; EC 2.7.7.65]
  BKM19_023970: GGDEF domain-containing protein [K21024; EC 3.1.4.52]
  BKM19_019325: undecaprenyl-phosphate glucose phosphotransferase [K20997]
  BKM19_008030: mannose-1-phosphate guanylyltransferase/mannose-6-phosphate isomerase [K16011; EC 2.7.7.13, 5.3.1.8]
  BKM19_019330: mannose-1-phosphate guanylyltransferase/mannose-6-phosphate isomerase [K16011; EC 2.7.7.13, 5.3.1.8]
  BKM19_019335: sugar ABC transporter substrate-binding protein [K20987]
  BKM19_019340: lipopolysaccharide biosynthesis protein [K20998]
  BKM19_019345: glycosyl transferase family 1 [K20999]
  BKM19_019350: beta-xylosidase [K21000]
  BKM19_019355: glycosyl transferase [K21001]
  BKM19_019360: glycosyltransferase family 1 protein [K21002]
  BKM19_019365: O-antigen ligase domain-containing protein [K21003]
  BKM19_019375: hypothetical protein [K21004]
  BKM19_008075: alginate biosynthesis protein Alg44 [K19291; EC 2.4.1.33]
  BKM19_004420: molecular chaperone [K23127]
